Protein pupylation in Planotetraspora phitsanulokensis

Class: Protein modification. Proteins placed by automatic annotation (unreviewed entries).

Other members. Genes: pafA (Pph01_73890, A0A8J3UD94)
